Gut microbiome atlas model msp_1842: Exchange and demand reactions
Organism: unclassified Bacteroides (metagenomic species pangenome msp_1842)
129 reactions.

Boundary reactions, boundary, both ways: Cl-; Cu2+; Mg; Ca2+; H2O; Fe2+; fe3; L-Alanine; L-Arginine; L-Asparagine; L-Aspartate; L-Cysteine; L-Glutamate; L-Glutamine; L-Histidine; L-Isoleucine; L-Leucine; L-Lysine; L-Methionine; L-Phenylalanine; L-Threonine; L-Tryptophan; L-Tyrosine; L-Valine; Glycine; L-Proline; Mn2+; Co2+; Folate; H+; Zn2+; L-Serine.
Boundary reactions, boundary, enters the system: Sulfate; Phosphate; D-Glucose; Adenosine; AMP; Deoxyadenosine; Deoxycytidine; D-Ribose; Heme; HYXN; Inosine; LACT; L-Arabinose; Maltose; Niacin; Pyridoxal; Riboflavin; Sucrose; Thyminose; Uracil; Uridine; PAN; D-Fructose; beta D-Galactose; Starch.
Boundary reactions, boundary, closed by default: NH3; Nitrite; O2; Amylotriose; BIOT; Cytidine; Cytosine; D-Alanine; Deoxyguanosine; Deoxyinosine; Deoxyuridine; D-Serine; Glycerol; GSH; Guanine; Homocysteine; L-Inositol; Ornithine; PPi; XAN; 5'-Deoxyadenosine; Calomide; Carnosine; Cbl; Citrate; Cys-Gly; Dulcose; Glycolaldehyde; Maltohexaose; Methanol; N-Acetyl-D-glucosamine; PM; Putrescine; Spermidine; Taurine; Thiamin; TRHL; Oxidized glutathione; Adenine; Nicotinamide; D-Glutamate; Siroheme; Selenate; Menaquinone 7; 2-Demethylmenaquinone 8; Menaquinone 8; Ubiquinone-8; Neu5Ac; Nicotinamide ribonucleotide; 1,2-Diacyl-sn-glycerol dioctadecanoyl; D-Mannitol; L-Fucose; Arabinan; Amylose; H2O2; Sulfite.
Boundary reactions, boundary, leaves the system: Biomass; Butyrate; D-Lactate; Formate; Propionate; CO2; Acetate; Succinate; (S,S)-2,3-Butanediol; H2S; Acetaldehyde; Choline; Acetoacetate; Fumarate; indol; Isovaleric acid.